Organism: Enterococcus columbae DSM 7374 = ATCC 51263. Proteins placed by automatic annotation (unreviewed entries).

Sub-pathway: GMP from guanine
Step 1 of 1: hypoxanthine phosphoribosyltransferase (EC 2.4.2.8). Genes: I568_02166 (S1MTD6)
  GMP + diphosphate = guanine + 5-phospho-alpha-D-ribose 1-diphosphate [RHEA:25424]
  IMP + diphosphate = hypoxanthine + 5-phospho-alpha-D-ribose 1-diphosphate [RHEA:17973]

Pathway: GMP biosynthesis via salvage pathway (purine metabolism) in Enterococcus columbae DSM 7374 = ATCC 51263.
